MapMan bin: Coenzyme metabolism > iron-sulfur cluster assembly machinery > mitochondrial ISC system > assembly phase > cysteine desulfurase (NFS1)
Species: Sequoiadendron giganteum
Database: MapMan bin assignment (PLAZA 5.0)
Identifier: 7.11.2.1.1
Parent bin: Coenzyme metabolism > iron-sulfur cluster assembly machinery > mitochondrial ISC system > assembly phase

Genes assigned to this bin (1):
- SEGI_09827
